Organism: Blumeria hordei DH14. Proteins placed by automatic annotation (unreviewed entries).

Member: molybdopterin synthase (EC 2.8.1.12). Genes: cnxH (BGHDH14_bgh01656, N1JIE0)
  2 [molybdopterin-synthase sulfur-carrier protein]-C-terminal-Gly-aminoethanethioate + cyclic pyranopterin phosphate + H2O = molybdopterin + 2 [molybdopterin-synthase sulfur-carrier protein]-C-terminal Gly-Gly + 2 H(+) [RHEA:26333]
Member: molybdopterin molybdotransferase (EC 2.10.1.1); molybdopterin adenylyltransferase (EC 2.7.7.75). Genes: BGHDH14_bgh06529 (N1JAB1)
  adenylyl-molybdopterin + molybdate = Mo-molybdopterin + AMP + H(+) [RHEA:35047]
  molybdopterin + ATP + H(+) = adenylyl-molybdopterin + diphosphate [RHEA:31331]
Member: molybdopterin-synthase adenylyltransferase (EC 2.7.7.80); molybdopterin synthase sulfurtransferase (EC 2.8.1.11). Genes: uba4 (BGHDH14_bgh04990, N1J596)
  [molybdopterin-synthase sulfur-carrier protein]-C-terminal Gly-Gly + ATP + H(+) = [molybdopterin-synthase sulfur-carrier protein]-C-terminal Gly-Gly-AMP + diphosphate [RHEA:43616]
  [molybdopterin-synthase sulfur-carrier protein]-C-terminal Gly-Gly-AMP + S-sulfanyl-L-cysteinyl-[cysteine desulfurase] + AH2 = [molybdopterin-synthase sulfur-carrier protein]-C-terminal-Gly-aminoethanethioate + L-cysteinyl-[cysteine desulfurase] + A + AMP + 2 H(+) [RHEA:48612]
Member: cyclic pyranopterin monophosphate synthase (EC 4.6.1.17); GTP 3',8-cyclase (EC 4.1.99.22). Genes: BGHDH14_bgh01410 (N1JHW7)
  (8S)-3',8-cyclo-7,8-dihydroguanosine 5'-triphosphate = cyclic pyranopterin phosphate + diphosphate [RHEA:49580]
  GTP + AH2 + S-adenosyl-L-methionine = (8S)-3',8-cyclo-7,8-dihydroguanosine 5'-triphosphate + 5'-deoxyadenosine + L-methionine + A + H(+) [RHEA:49576]
Other members. Genes: BGHDH14_bgh01653 (N1J927)

Pathway: molybdopterin biosynthesis (cofactor biosynthesis) in Blumeria hordei DH14.
